Organism: Glycine max
Source: MapMan bin assignment (PLAZA 5.0)

Genes assigned to this bin (2):
- Glyma.08G117400
- LOC102660822 (pentatricopeptide repeat-containing protein DOT4, chloroplastic)

MapMan bin: RNA processing > organelle machinery > RNA modification > C-to-U RNA editing > PPR-type RNA editing factor activities > RNA editing factor (DOT4)
Identifier: 16.11.3.3.4.59
Parent bin: RNA processing > organelle machinery > RNA modification > C-to-U RNA editing > PPR-type RNA editing factor activities
